EMBL GEMs Lactobacillus crustorum MN047: Tyrosine, Tryptophan, and Phenylalanine Metabolism
Organism: Lactobacillus crustorum MN047
10 reactions and 4 genes.
The model file names no subsystems; reactions are grouped by the subsystem or pathway that their identifiers have in BiGG, VMH, KEGG or MetaCyc, so a group may be only a fragment of its pathway.

reaction | equation | compartment | EC | gene rule | PMID
ANS: Anthranilate synthase | Chorismate + L-Glutamine -> Anthranilate + L-Glutamate + H+ + Pyruvate | cytosol | 4.1.3.27 | WP_057867830.1 | -
ANPRT: Anthranilate phosphoribosyltransferase | Anthranilate + 5-Phospho-alpha-D-ribose 1-diphosphate -> Diphosphate + N-(5-Phospho-D-ribosyl)anthranilate | cytosol | 2.4.2.18 | - | -
PRAIi: Phosphoribosylanthranilate isomerase (irreversible) | N-(5-Phospho-D-ribosyl)anthranilate -> 1-(2-Carboxyphenylamino)-1-deoxy-D-ribulose 5-phosphate | cytosol | 5.3.1.24 | - | -
IGPS: Indole-3-glycerol-phosphate synthase | 1-(2-Carboxyphenylamino)-1-deoxy-D-ribulose 5-phosphate + H+ -> C'-(3-Indolyl)-glycerol 3-phosphate + CO2 + H2O | cytosol | 4.1.1.48 | - | -
TRPS3: Tryptophan synthase (indoleglycerol phosphate) | C'-(3-Indolyl)-glycerol 3-phosphate -> Glyceraldehyde 3-phosphate + Indole | cytosol | 4.2.1.20 | - | -
TRPS2: Tryptophan synthase (indole) | Indole + L-Serine -> H2O + L-Tryptophan | cytosol | 4.2.1.20 | - | -
PHETA1: Phenylalanine transaminase | 2-Oxoglutarate + L-Phenylalanine <-> L-Glutamate + Phenylpyruvate | cytosol | 2.6.1.9 | WP_075887538.1 | -
TYRTA: Tyrosine transaminase | 2-Oxoglutarate + L-Tyrosine <-> 3-(4-Hydroxyphenyl)pyruvate + L-Glutamate | cytosol | 2.6.1.1, 2.6.1.5, 2.6.1.57 | WP_075887538.1 | -
CHORM: Chorismate mutase | Chorismate -> Prephenate | cytosol | 5.4.99.5 | WP_057868398.1 | -
PPND: Prephenate dehydrogenase | NAD+ + Prephenate -> 3-(4-Hydroxyphenyl)pyruvate + CO2 + NADH | cytosol | 1.3.1.12 | WP_057867202.1 | -

Genes: WP_057867830.1, WP_057868398.1, WP_075887538.1, WP_057867202.1